Organism: Paucibacter KCTC 42545, genome GCF_001477625.1 (Betaproteobacteria); 2 of 2 orthologous groups of one pathway present.

- AceA, Isocitrate lyase (COG2224; EC 4.1.3.1): AT984_RS08420 (WP_058722181.1, 429 aa)
  D-threo-isocitrate = glyoxylate + succinate
- AceB, Malate synthase (COG2225; EC 2.3.3.9): AT984_RS17010 (WP_058721124.1, 727 aa)
  glyoxylate + acetyl-CoA + H2O = (S)-malate + CoA + H(+)

Pathway or system: TCA cycle, glyoxylate bypass.
